Organism: Mus musculus (translated from human by orthology)
Evidence: text mining, prediction, high-throughput screens or automatic expansion of pathway diagrams; not curated as such by hand

Text-mined or predicted regulation:
1. Tp53 (Cellular tumor antigen p53) regulates transcription of [this gene product] [PAZAR, DoRothEA confidence D; PMID 21394211]
2. Transcription factors without a cited paper, each regulates transcription of [this gene product]: Batf [ENCODE-distal, ENCODE-proximal]; Bcl11a, Chd2, Ebf1, Irf4, Mef2a, Nanog, Nfkb1, Pax5, Rad21, Smc3, Spi1 [ENCODE-distal]; Cebpa, Ctcf, E2f1, Ets1, Fos, Foxa1, Gata3, Mitf [PAZAR, DoRothEA confidence D]; Mef2c, Tbx21 [ReMap, DoRothEA confidence D]

Target: Il23r
Identifier: G5E8U4